MapMan bin: Redox homeostasis > glutathione-based redox regulation > glutathione degradation > oxoprolinase
Species: Oryza sativa Japonica Group
Database: MapMan bin assignment (MapMan store resource 541)
Identifier: 10.3.2.2
Parent bin: Redox homeostasis > glutathione-based redox regulation > glutathione degradation

Genes assigned to this bin (1):
- LOC9270353 (5-oxoprolinase 1)
